Adenosylcobalamin biosynthesis in Mesorhizobium australicum

Class: Cofactor biosynthesis. Proteins placed by automatic annotation (unreviewed entries).

Sub-pathway: adenosylcobalamin from cob(II)yrinate a,c-diamide
Step 2 of 7: corrinoid adenosyltransferase (EC 2.5.1.17). Genes: SAMN02982922_5274 (A0A1X7PT26)
  2 cob(II)yrinate a,c diamide + reduced [electron-transfer flavoprotein] + 2 ATP = 2 adenosylcob(III)yrinate a,c-diamide + 2 triphosphate + oxidized [electron-transfer flavoprotein] + 3 H(+) [RHEA:11528]
  2 cob(II)alamin + reduced [electron-transfer flavoprotein] + 2 ATP = 2 adenosylcob(III)alamin + 2 triphosphate + oxidized [electron-transfer flavoprotein] + 3 H(+) [RHEA:28671]

Not placed at a step:
Other members. Genes: cobQ (SAMN02982922_4013, A0A1X7PEI8)
